S-adenosyl-L-methionine biosynthesis in Propioniciclava coleopterorum

Class: Amino-acid biosynthesis. Proteins placed by automatic annotation (unreviewed entries).

Sub-pathway: S-adenosyl-L-methionine from L-methionine
Step 1 of 1: methionine adenosyltransferase (EC 2.5.1.6). Genes: metK (G7070_16360, A0A6G7YA78)
  L-methionine + ATP + H2O = S-adenosyl-L-methionine + phosphate + diphosphate [RHEA:21080]
